# Protein homeostasis > ubiquitin-proteasome system > ubiquitin-fold protein conjugation > RUB/NEDD8 conjugation (neddylation)

Organism: Magnolia biondii
Source: MapMan bin assignment (PLAZA 5.0)

Protein homeostasis > ubiquitin-proteasome system > ubiquitin-fold protein conjugation > RUB/NEDD8 conjugation (neddylation) > RUB activating E1 heterodimer (1):
MBI02_g21885_MAGBIO

Protein homeostasis > ubiquitin-proteasome system > ubiquitin-fold protein conjugation > RUB/NEDD8 conjugation (neddylation) > RUB conjugation E2 protein (RCE1) (1):
MBI16_g28234_MAGBIO

Protein homeostasis > ubiquitin-proteasome system > ubiquitin-fold protein conjugation > RUB/NEDD8 conjugation (neddylation) > RUB ligase E3 activities (1):
MBI13_g35416_MAGBIO

Identifier: 19.2.2.3
Parent bin: Protein homeostasis > ubiquitin-proteasome system > ubiquitin-fold protein conjugation
Child terms with annotated genes: Protein homeostasis > ubiquitin-proteasome system > ubiquitin-fold protein conjugation > RUB/NEDD8 conjugation (neddylation) > RUB activating E1 heterodimer (1); Protein homeostasis > ubiquitin-proteasome system > ubiquitin-fold protein conjugation > RUB/NEDD8 conjugation (neddylation) > RUB conjugation E2 protein (RCE1) (1); Protein homeostasis > ubiquitin-proteasome system > ubiquitin-fold protein conjugation > RUB/NEDD8 conjugation (neddylation) > RUB ligase E3 activities (1)
